# Phytohormone action > cytokinin > biosynthesis > adenylate isopentenyltransferase

Organism: Lolium perenne
Source: MapMan bin assignment (PLAZA 5.0)

Genes assigned to this bin (6):
V3.Lp_chr2_0G154, V3.Lp_chr2_0G5710, V3.Lp_chr3_0G15000, V3.Lp_chr4_0G18432, V3.Lp_chr4_0G3068, V3.Lp_chr5_0G11206

Identifier: 11.4.1.1
Parent bin: Phytohormone action > cytokinin > biosynthesis
